Organism: Avicennia marina
Source: MapMan bin assignment (PLAZA 5.0)

Genes assigned to this bin (3):
- MSTRG.12529
- MSTRG.14347
- MSTRG.16996

MapMan bin: Chromatin organisation > nucleosome remodeling > other chromatin remodeling activities > SSO1653-like group > chromatin remodeling factor (ERCC6)
Identifier: 12.4.8.2.3
Parent bin: Chromatin organisation > nucleosome remodeling > other chromatin remodeling activities > SSO1653-like group
